One subsystem of 223184.29 (emmamglass/ProbioticsAndWomensHealth), a genome-scale metabolic model of Kocuria marina: 8 reactions and 12 genes.
The model file names no subsystems; reactions are grouped by the subsystem or pathway that their identifiers have in BiGG, VMH, KEGG or MetaCyc, so a group may be only a fragment of its pathway.
Identifiers like kod:HBK84_07305 are KEGG genes, often of other species, which seem to stand in for this genome's matching genes.

1. Undecaprenyl-diphosphate phosphohydrolase, EC 3.6.1.27
   Bactoprenyl diphosphate + H2O → Undecaprenylphosphate + Phosphate + 2 H+  (cytosol)
   Genes: kod:HBK84_07305 or mop:Mesop_0833 or psed:DM292_00360 or asla:NCTC11923_00746

2. Udpmurac(Oyl-L-Ala-D-Gamma-Glu-L-Lys-D-Ala-D-Ala):Undecaprenyl-Phosphate Phospho-N-Acetylmuramoyl-Pentapeptide-Transferase, EC 2.7.8.13
   UDPMurAc(oyl-L-Ala-D-gamma-Glu-L-Lys-D-Ala-D-Ala) + Undecaprenylphosphate ⇌ MurAc(oyl-L-Ala-D-gamma-Glu-L-Lys-D-Ala-D-Ala)-diphospho- undecaprenol + UMP  (cytosol)
   Genes: kod:HBK84_07855

3. Udp-N-Acetylmuramoyl-L-Alanyl-Gamma-D-Glutamyl-Meso-2,6-Diaminopimeloyl-D-Alanyl-D-Alanine:Undecaprenyl-Phosphate Phospho-N-Acetylmuramoyl-Pentapeptide-Transferase, EC 2.7.8.13
   Undecaprenylphosphate + UDP-N-acetylmuramoyl-L-alanyl-D-glutamyl-6-carboxy-L-lysyl-D-alanyl- D-alanine ⇌ UMP + Undecaprenyl-diphospho-N-acetylmuramoyl-L-alanyl-D-glutamyl-meso-2-6-diaminopimeloyl-D-alanyl-D-alanine  (cytosol)
   Genes: kod:HBK84_07855

4. Udp-N-Acetyl-D-Glucosamine:Undecaprenyl-Diphospho-N-Acetylmuramoyl-L-Alanyl-Gamma-D-Glutamyl-Meso-2,6-Diaminopimeloyl-D-Alanyl-D-Alanine 4-Beta-N-Acetylglucosaminlytransferase, EC 2.4.1.227
   Undecaprenyl-diphospho-N-acetylmuramoyl-L-alanyl-D-glutamyl-meso-2-6-diaminopimeloyl-D-alanyl-D-alanine + UDP-N-acetylglucosamine ⇌ Undecaprenyl-diphospho-N-acetylmuramoyl--N-acetylglucosamine-L-ala-D-glu-meso-2-6-diaminopimeloyl-D-ala-D-ala + UDP  (cytosol)
   Genes: kii:KocCE7_07800 or lxy:O159_16300 or nml:Namu_3364

5. Udp-N-Acetyl-D-Glucosamine:N-Acetyl-Alpha-D-Muramyl(Oyl-L-Ala-Gamma-D-Glu-L-Lys-D-Ala-D-Ala)-Diphosphoundecaprenol 4-Beta-N-Acetylglucosaminlytransferase, EC 2.4.1.227
   MurAc(oyl-L-Ala-D-gamma-Glu-L-Lys-D-Ala-D-Ala)-diphospho- undecaprenol + UDP-N-acetylglucosamine ⇌ Undecaprenyl-diphospho-N-acetylmuramoyl-(N-acetylglucosamine)-L-alanyl-gamma-D-glutamyl-L-lysyl-D-alanyl-D-alanine + UDP  (cytosol)
   Genes: kii:KocCE7_07800 or lxy:O159_16300 or nml:Namu_3364

6. Udp-N-Acetylmuramoyl-L-Alanyl-D-Glutamyl-L-Lysine:Alanyl-D-Alanine Ligase (Adp-Forming), EC 6.3.2.10
   UDP-N-acetylmuramoyl-L-alanyl-D-glutamyl-L-lysine + ATP + Ala-Ala ⇌ UDP-N-acetylmuramoyl-L-alanyl-D-glutamyl-L-lysyl-D-alanyl-D-alanine + ADP + Phosphate + H+  (cytosol)
   Genes: slac:SKTS_14590 or dsf:UWK_01734 or hmo:HM1_1592 or kii:KocCE7_07820

7. UDP-N-acetylmuramoyl-L-alanyl-D-glutamate:L-lysine ligase, EC 6.3.2.7
   ATP + L-Lysine + UDP-N-acetylmuramoyl-L-alanyl-D-glutamate → UDP-N-acetylmuramoyl-L-alanyl-gamma-D-glutamyl-L-lysine + ADP + Phosphate + H+  (cytosol)

8. UDP-N-acetylmuramoyl-L-alanyl-D-glutamyl-L-lysine:alanyl-D-alanine, EC 6.3.2.10
   ATP + Ala-Ala + UDP-N-acetylmuramoyl-L-alanyl-gamma-D-glutamyl-L-lysine → UDPMurAc(oyl-L-Ala-D-gamma-Glu-L-Lys-D-Ala-D-Ala) + ADP + Phosphate + H+  (cytosol)

Genes: kii:KocCE7_07800, lxy:O159_16300, nml:Namu_3364, kod:HBK84_07305, mop:Mesop_0833, psed:DM292_00360, asla:NCTC11923_00746, slac:SKTS_14590, dsf:UWK_01734, hmo:HM1_1592, kii:KocCE7_07820, kod:HBK84_07855

Subsystem: Peptidoglycan biosynthesis